Pathway: Aminoacyl-tRNA biosynthesis - Clarias gariepinus (North African catfish)
KEGG pathway cgar00970
Organism: Clarias gariepinus (North African catfish) (Eukaryotes > Animals > Fishes > Siluriformes)
Derived from the reference map by orthology, which does not show that the pathway is active here.
Class: Genetic Information Processing > Translation

Reactions:
  L-Tyrosine => L-Tyrosyl-tRNA(Tyr). ATP + L-Tyrosine + tRNA(Tyr) <=> AMP + Diphosphate + L-Tyrosyl-tRNA(Tyr) (R02918, EC 6.1.1.1). Catalysed by tyrosyl-tRNA synthetase: yars2 (128509545), yars1 (128518956).
  L-Alanine => L-Alanyl-tRNA. ATP + L-Alanine + tRNA(Ala) <=> AMP + Diphosphate + L-Alanyl-tRNA (R03038, EC 6.1.1.7). Catalysed by alanyl-tRNA synthetase: aars2 (128518521), 128527747.
  L-Arginine => L-Arginyl-tRNA(Arg). ATP + L-Arginine + tRNA(Arg) <=> AMP + Diphosphate + L-Arginyl-tRNA(Arg) (R03646, EC 6.1.1.19). Catalysed by arginyl-tRNA synthetase: rars1 (128507445), rars2 (128512958).
  L-Asparagine => L-Asparaginyl-tRNA(Asn). ATP + L-Asparagine + tRNA(Asn) <=> AMP + Diphosphate + L-Asparaginyl-tRNA(Asn) (R03648, EC 6.1.1.22). Catalysed by asparaginyl-tRNA synthetase: nars1 (128507518), nars2 (128533676).
  L-Asparaginyl-tRNA(Asn) => L-Aspartyl-tRNA(Asn). L-Asparaginyl-tRNA(Asn) + L-Glutamate + Orthophosphate + ADP <=> L-Aspartyl-tRNA(Asn) + L-Glutamine + ATP + H2O (R04212, EC 6.3.5.6). Catalysed by aspartyl-tRNA(Asn)/glutamyl-tRNA(Gln) amidotransferase subunit A: qrsl1 (128535922); aspartyl-tRNA(Asn)/glutamyl-tRNA(Gln) amidotransferase subunit B: gatb (128508669); aspartyl-tRNA(Asn)/glutamyl-tRNA(Gln) amidotransferase subunit C: gatc (128509247).
  L-Cysteine => L-Cysteinyl-tRNA(Cys). ATP + L-Cysteine + tRNA(Cys) <=> AMP + Diphosphate + L-Cysteinyl-tRNA(Cys) (R03650, EC 6.1.1.16). Catalysed by cysteinyl-tRNA synthetase: cars2 (128506154), cars1 (128519314).
  L-Glutamine => Glutaminyl-tRNA. ATP + L-Glutamine + tRNA(Gln) <=> AMP + Diphosphate + Glutaminyl-tRNA (R03652, EC 6.1.1.18). Catalysed by glutaminyl-tRNA synthetase: qars1 (128530747).
  Glutaminyl-tRNA => L-Glutamyl-tRNA(Gln). Glutaminyl-tRNA + L-Glutamate + Orthophosphate + ADP <=> L-Glutamyl-tRNA(Gln) + L-Glutamine + ATP + H2O (R03905, EC 6.3.5.7). Catalysed by aspartyl-tRNA(Asn)/glutamyl-tRNA(Gln) amidotransferase subunit A: qrsl1; aspartyl-tRNA(Asn)/glutamyl-tRNA(Gln) amidotransferase subunit B: gatb; aspartyl-tRNA(Asn)/glutamyl-tRNA(Gln) amidotransferase subunit C: gatc.
  Glycine => Glycyl-tRNA(Gly). ATP + Glycine + tRNA(Gly) <=> AMP + Diphosphate + Glycyl-tRNA(Gly) (R03654, EC 6.1.1.14). Catalysed by glycyl-tRNA synthetase: gars1 (128513785).
  L-Histidine => L-Histidyl-tRNA(His). ATP + L-Histidine + tRNA(His) <=> AMP + Diphosphate + L-Histidyl-tRNA(His) (R03655, EC 6.1.1.21). Catalysed by histidyl-tRNA synthetase: hars (128518061).
  L-Isoleucine => L-Isoleucyl-tRNA(Ile). ATP + L-Isoleucine + tRNA(Ile) <=> AMP + Diphosphate + L-Isoleucyl-tRNA(Ile) (R03656, EC 6.1.1.5). Catalysed by isoleucyl-tRNA synthetase: iars1 (128511351), iars2 (128535507).
  L-Leucine => L-Leucyl-tRNA. ATP + L-Leucine + tRNA(Leu) <=> AMP + Diphosphate + L-Leucyl-tRNA (R03657, EC 6.1.1.4). Catalysed by leucyl-tRNA synthetase: lars1b (128507601), lars2 (128520764).
  L-Lysine => L-Lysyl-tRNA. ATP + L-Lysine + tRNA(Lys) <=> AMP + Diphosphate + L-Lysyl-tRNA (R03658, EC 6.1.1.6). Catalysed by lysyl-tRNA synthetase, class II: kars1 (128543423).
  L-Methionine => L-Methionyl-tRNA. ATP + L-Methionine + tRNA(Met) <=> AMP + Diphosphate + L-Methionyl-tRNA (R03659, EC 6.1.1.10). Catalysed by methionyl-tRNA synthetase: mars1 (128526557), mars2 (128545051).
  L-Methionyl-tRNA + 10-Formyltetrahydrofolate <=> Tetrahydrofolate + N-Formylmethionyl-tRNA (R03940, EC 2.1.2.9). Catalysed by methionyl-tRNA formyltransferase: mtfmt (128519188).
  L-Phenylalanine => L-Phenylalanyl-tRNA(Phe). ATP + L-Phenylalanine + tRNA(Phe) <=> AMP + Diphosphate + L-Phenylalanyl-tRNA(Phe) (R03660, EC 6.1.1.20). Catalysed by phenylalanyl-tRNA synthetase alpha chain: fars2 (128519780), farsa (128544100); phenylalanyl-tRNA synthetase beta chain: farsb (128533641).
  L-Proline => L-Prolyl-tRNA(Pro). ATP + L-Proline + tRNA(Pro) <=> AMP + Diphosphate + L-Prolyl-tRNA(Pro) (R03661, EC 6.1.1.15). Catalysed by prolyl-tRNA synthetase: pars2 (128526104); bifunctional glutamyl/prolyl-tRNA synthetase: eprs1 (128535780).
  L-Serine => L-Seryl-tRNA(Ser). ATP + L-Serine + tRNA(Ser) <=> AMP + Diphosphate + L-Seryl-tRNA(Ser) (R03662, EC 6.1.1.11). Catalysed by seryl-tRNA synthetase: sars1 (128510314), sars2 (128533121).
  L-Threonine => L-Threonyl-tRNA(Thr). ATP + L-Threonine + tRNA(Thr) <=> AMP + Diphosphate + L-Threonyl-tRNA(Thr) (R03663, EC 6.1.1.3). Catalysed by threonyl-tRNA synthetase: tars1 (128509533), tars2 (128520381), tars3 (128528262).
  L-Tryptophan => L-Tryptophanyl-tRNA(Trp). ATP + L-Tryptophan + tRNA(Trp) <=> AMP + Diphosphate + L-Tryptophanyl-tRNA(Trp) (R03664, EC 6.1.1.2). Catalysed by tryptophanyl-tRNA synthetase: wars2 (128524670), wars1 (128536287).
  L-Valine => L-Valyl-tRNA(Val). ATP + L-Valine + tRNA(Val) <=> AMP + Diphosphate + L-Valyl-tRNA(Val) (R03665, EC 6.1.1.9). Catalysed by valyl-tRNA synthetase: vars2 (128515533), vars1 (128520079).
  L-Aspartate => L-Aspartyl-tRNA(Asp). tRNA(Asp) + L-Aspartate + ATP <=> L-Aspartyl-tRNA(Asp) + Diphosphate + AMP (R05577, EC 6.1.1.12). Catalysed by aspartyl-tRNA synthetase: dars2 (128530249); aspartyl-tRNA synthetase: dars1 (128523888).
  L-Glutamate => L-Glutamyl-tRNA(Glu). tRNA(Glu) + L-Glutamate + ATP <=> L-Glutamyl-tRNA(Glu) + Diphosphate + AMP (R05578, EC 6.1.1.17). Catalysed by glutamyl-tRNA synthetase: ears2 (128506729); bifunctional glutamyl/prolyl-tRNA synthetase: eprs1.
  L-Serine => L-Seryl-tRNA(Sec). ATP + L-Serine + tRNA(Sec) <=> AMP + Diphosphate + L-Seryl-tRNA(Sec) (R08218, EC 6.1.1.11). Catalysed by seryl-tRNA synthetase: sars1, sars2.
  L-Seryl-tRNA(Sec) => O-Phosphoseryl-tRNA(Sec). L-Seryl-tRNA(Sec) + ATP <=> O-Phosphoseryl-tRNA(Sec) + ADP (R08223, EC 2.7.1.164). Catalysed by O-phosphoseryl-tRNA(Sec) kinase: pstk (128540780).
  O-Phosphoseryl-tRNA(Sec) => L-Selenocysteinyl-tRNA(Sec). O-Phosphoseryl-tRNA(Sec) + Selenophosphoric acid + H2O <=> L-Selenocysteinyl-tRNA(Sec) + 2 Orthophosphate (R08224, EC 2.9.1.2). Catalysed by O-phospho-L-seryl-tRNASec:L-selenocysteinyl-tRNA synthase: sepsecs (128526635).

Other genes on the map:
  AFL55_gt09 (25103333): tRNA Asn [K14220]
  AFL55_gt13 (25103337): tRNA Asp [K14221]
  AFL55_gt10 (25103334): tRNA Cys [K14222]
  AFL55_gt05 (25103329): tRNA Gln [K14223]
  AFL55_gt20 (25103321): tRNA Glu [K14224]
  AFL55_gt17 (25103319): tRNA His [K14226]
  AFL55_gt04 (25103310): tRNA Ile [K14227]
  AFL55_gt01 (25103323): tRNA Phe [K14231]
  AFL55_gt22 (25103346): tRNA Pro [K14232]
  AFL55_gt07 (25103311): tRNA Trp [K14235]
  AFL55_gt11 (25103335): tRNA Tyr [K14236]
